Organism: Regulus satrapa. Proteins placed by automatic annotation (unreviewed entries).

Member: tRNA 4-demethylwyosine synthase (AdoMet-dependent) (EC 4.1.3.44). Genes: Tyw1 (REGSAT_R03242, A0A7K4XZY2)
  N(1)-methylguanosine(37) in tRNA(Phe) + pyruvate + S-adenosyl-L-methionine = 4-demethylwyosine(37) in tRNA(Phe) + 5'-deoxyadenosine + L-methionine + CO2 + H2O [RHEA:36347]
Member: tRNA(Phe) 7-[(3-amino-3-carboxypropyl)-4-demethylwyosine(37)-N(4)]-methyltransferase (EC 2.1.1.282). Genes: Tyw3 (REGSAT_R04842, A0A7K4Y078)
  4-demethyl-7-[(3S)-3-amino-3-carboxypropyl]wyosine(37) in tRNA(Phe) + S-adenosyl-L-methionine = 7-[(3S)-3-amino-3-carboxypropyl]wyosine(37) in tRNA(Phe) + S-adenosyl-L-homocysteine + H(+) [RHEA:36635]

Pathway: wybutosine-tRNA(Phe) biosynthesis (trna modification) in Regulus satrapa.
